Sec pathway in Allofrancisella guangzhouensis 08HL01032

Genome GCF_000815225.1 (Gammaproteobacteria); 8 of 9 orthologous groups present.

- SecA, Preprotein translocase subunit SecA (COG0653): SD28_RS06140 (WP_039125111.1, 908 aa)
- SecB, Preprotein translocase subunit SecB (COG1952): SD28_RS01070 (WP_039123243.1, 149 aa), SD28_RS03145 (WP_039124014.1, 146 aa)
- SecE, Preprotein translocase subunit SecE (COG0690): SD28_RS02575 (WP_039123803.1, 141 aa)
- SecG, Protein translocase subunit SecG (COG1314): SD28_RS00830 (WP_039123159.1, 114 aa)
- SecY, Preprotein translocase subunit SecY (COG0201): SD28_RS02410 (WP_039123631.1, 442 aa)
- Srp, Signal recognition particle GTPase Srp/Ffh (COG0541): SD28_RS04920 (WP_039124678.1, 456 aa)
- FtsY, Signal recognition particle GTPase FtsY (COG0552): SD28_RS00345 (WP_039122978.1, 323 aa)
- YidC, Membrane protein insertase Oxa1/YidC/SpoIIIJ (COG0706): SD28_RS01610 (WP_039123402.1, 553 aa)
Not found in this genome: Oxa1 (COG1422)
